Organism: Trinickia dabaoshanensis. Proteins placed by automatic annotation (unreviewed entries).

Sub-pathway: heme O from protoheme
Step 1 of 1: heme o synthase (EC 2.5.1.141). Genes: ctaB (C0Z18_08930, A0A2N7VW25)
  heme b + (2E,6E)-farnesyl diphosphate + H2O = Fe(II)-heme o + diphosphate [RHEA:28070]

Pathway: heme O biosynthesis (porphyrin-containing compound metabolism) in Trinickia dabaoshanensis.
